Regulon: Seita.5G119400 targets (part 3 of 3)
Species: Setaria italica
Database: PlantRegMap
Method: promoter scan with the factor's binding motif, no further support

Genes with the motif in their promoter, continued:
Seita.1G096500, Seita.2G037700, Seita.9G048600, Seita.1G379800, Seita.1G076700, Seita.1G065400, Seita.4G086500, Seita.2G022200, Seita.7G200700, Seita.3G096700, Seita.5G074500, Seita.9G248800, Seita.5G329300, Seita.8G204500, Seita.8G020100, Seita.1G074100, Seita.1G140100, Seita.2G097600, Seita.9G542000, Seita.6G016100, Seita.1G093800, Seita.4G194400, Seita.9G046700, Seita.9G530400, Seita.5G090200,
Seita.3G065800, Seita.3G387100, Seita.2G285200, Seita.1G025000, Seita.7G017600, Seita.2G044300, Seita.7G111800, Seita.7G025400, Seita.3G309100, Seita.1G304000, Seita.9G382000, Seita.9G036200, Seita.9G311300, Seita.1G072900, Seita.8G117900, Seita.8G245700, Seita.2G013600, Seita.9G392300, Seita.6G020600, Seita.2G350300, Seita.3G071500, Seita.8G057700, Seita.4G267100, Seita.4G227500, Seita.5G207100,
Seita.3G387000, Seita.2G370000, Seita.3G115100, Seita.2G127200, Seita.7G050500, Seita.5G204700, Seita.5G124800, Seita.1G246300, Seita.1G337100, Seita.1G289800, Seita.5G229300, Seita.9G209500, Seita.8G197900, Seita.9G567600, Seita.7G038800, Seita.4G003000, Seita.9G250300, Seita.8G164300, Seita.2G241600, Seita.3G337000, Seita.5G256400, Seita.4G131800, Seita.2G173400, Seita.5G090700, Seita.4G026000,
Seita.4G052600, Seita.6G169700, Seita.5G289800, Seita.2G312200, Seita.5G018000, Seita.2G205600, Seita.3G048600, Seita.6G134500, Seita.2G012800, Seita.7G128100, Seita.7G052600, Seita.7G315500, Seita.3G390500, Seita.2G069200, Seita.2G013300, Seita.5G120100, Seita.9G556500, Seita.3G378600, Seita.6G066400, Seita.6G156400, Seita.9G462100, Seita.9G559600, Seita.3G397000, Seita.4G167900, Seita.1G005800,
Seita.3G376900, Seita.8G024500, Seita.9G227300, Seita.2G104100, Seita.5G422800, Seita.1G365400, Seita.3G270000, Seita.7G027100, Seita.9G022600, Seita.1G000700, Seita.6G085900, Seita.2G291400, Seita.2G049700, Seita.6G083200, Seita.2G082100, Seita.5G352900, Seita.3G232500, Seita.9G180900, Seita.4G273800, Seita.9G578000, Seita.5G416400, Seita.4G172800, Seita.5G326900, Seita.9G188100, Seita.8G201600,
Seita.5G194700, Seita.5G164500, Seita.4G041200, Seita.4G119600, Seita.5G185800, Seita.4G291900, Seita.8G025300, Seita.3G211200, Seita.5G312800, Seita.2G067600, Seita.9G144300, Seita.6G147600, Seita.3G136400, Seita.6G217900, Seita.8G216500, Seita.4G107800, Seita.9G145000, Seita.1G117900, Seita.7G028100, Seita.9G150900, Seita.1G205600, Seita.2G349100, Seita.J005200, Seita.8G157400, Seita.7G178800,
Seita.4G187900, Seita.5G010400, Seita.3G264500, Seita.9G319100, Seita.5G025700, Seita.2G287300, Seita.4G111600, Seita.3G003500, Seita.5G060600, Seita.9G555000, Seita.1G003500, Seita.6G132800, Seita.8G181200, Seita.3G271200, Seita.9G393300, Seita.2G248200, Seita.9G288600, Seita.3G337100, Seita.9G568000, Seita.9G266500, Seita.2G131300, Seita.1G177700, Seita.4G018500, Seita.7G080900, Seita.2G152100,
Seita.6G129800, Seita.5G449000, Seita.1G020400, Seita.1G318700, Seita.4G152800, Seita.8G038400, Seita.8G026400, Seita.3G247500, Seita.1G145900, Seita.8G035700, Seita.9G052600, Seita.9G565400, Seita.6G125200, Seita.9G491100, Seita.7G198000, Seita.7G145800, Seita.6G036300, Seita.7G212800, Seita.4G292100, Seita.5G052900, Seita.3G405200, Seita.5G161300, Seita.1G113700, Seita.6G225900, Seita.2G085400,
Seita.9G352700, Seita.3G159100, Seita.3G027000, Seita.6G223300, Seita.1G061700, Seita.9G433000, Seita.5G294100, Seita.1G107400, Seita.9G361400, Seita.5G265700, Seita.1G191700, Seita.1G322300, Seita.4G076300, Seita.9G183400, Seita.3G207700, Seita.1G026900, Seita.2G127300, Seita.9G501500, Seita.5G337000, Seita.3G271400, Seita.1G123300, Seita.9G272800, Seita.6G150700, Seita.1G010000, Seita.8G196800,
Seita.1G113400, Seita.5G205300, Seita.5G375400, Seita.6G005600, Seita.5G123200, Seita.4G290800, Seita.5G295000, Seita.7G239200, Seita.1G369200, Seita.2G062900, Seita.9G014600, Seita.5G344600, Seita.1G005600, Seita.5G444200, Seita.6G084500, Seita.1G155000, Seita.4G219900, Seita.4G160100, Seita.2G050000, Seita.7G332200, Seita.3G033500, Seita.9G227700, Seita.1G187800, Seita.3G264100, Seita.5G109900,
Seita.4G260600, Seita.5G113400, Seita.3G253200, Seita.9G071800, Seita.9G467800, Seita.9G570400, Seita.2G341000, Seita.3G114800, Seita.2G418500, Seita.8G025400, Seita.9G404300, Seita.3G390100, Seita.4G085300, Seita.1G368700, Seita.7G215500, Seita.9G163900, Seita.8G117100, Seita.9G484500, Seita.2G376300, Seita.5G219600, Seita.5G390700, Seita.7G138700, Seita.2G443200, Seita.4G120600, Seita.9G313300,
Seita.2G332200, Seita.7G039900, Seita.4G159300, Seita.7G183300, Seita.2G217700, Seita.6G090500, Seita.1G181400, Seita.3G250900, Seita.3G349800, Seita.5G355700, Seita.8G082700, Seita.3G158100, Seita.9G167800, Seita.4G015100, Seita.7G275800, Seita.5G069200, Seita.8G046300, Seita.9G412100, Seita.3G321100, Seita.8G169000, Seita.7G183000, Seita.3G341600, Seita.5G365200, Seita.6G249200, Seita.1G199100,
Seita.3G074500, Seita.3G286700, Seita.6G141200, Seita.9G135200, Seita.2G149800, Seita.6G160200, Seita.2G135900, Seita.2G360200, Seita.3G297300, Seita.2G176500, Seita.7G220100, Seita.9G354800, Seita.5G425600, Seita.5G265000, Seita.2G152300, Seita.9G372500, Seita.4G040700, Seita.9G208000, Seita.4G134200, Seita.5G244300, Seita.3G330000, Seita.4G271000, Seita.8G195600, Seita.4G139600, Seita.2G107700,
Seita.4G120500, Seita.2G159900, Seita.9G332400, Seita.9G390000, Seita.1G010500, Seita.5G048800, Seita.6G137000, Seita.2G180000, Seita.1G377700, Seita.4G184500, Seita.7G039700, Seita.7G035500, Seita.1G242300, Seita.1G091000, Seita.4G013000, Seita.5G108200, Seita.1G177800, Seita.8G121100, Seita.1G008400, Seita.3G328500, Seita.5G366300, Seita.4G264500, Seita.2G270300, Seita.6G083400, Seita.6G110600,
Seita.5G148900, Seita.5G128200, Seita.1G118100, Seita.3G226800, Seita.2G138000, Seita.2G221600, Seita.9G460900, Seita.5G456700, Seita.5G117000, Seita.5G064400, Seita.6G083500, Seita.5G231800, Seita.1G159100, Seita.9G374400, Seita.8G193600, Seita.1G348400, Seita.4G178600, Seita.2G082900, Seita.8G174500, Seita.9G574600, Seita.1G199500, Seita.5G193200, Seita.5G100800, Seita.7G116800, Seita.1G189500,
Seita.1G089500, Seita.6G074000, Seita.1G086500, Seita.2G355200, Seita.6G163200, Seita.7G075800, Seita.1G131700, Seita.5G016500, Seita.7G321600, Seita.3G124000, Seita.9G044600, Seita.7G019800, Seita.4G192600, Seita.1G092400, Seita.3G172000, Seita.8G111100, Seita.3G134800, Seita.9G530500, Seita.1G260200, Seita.7G007400, Seita.3G133700, Seita.5G342100, Seita.4G132800, Seita.2G154900, Seita.7G135500,
Seita.3G143400, Seita.6G114300, Seita.1G038300, Seita.6G237100, Seita.1G280900, Seita.2G044600, Seita.9G407100, Seita.8G185900, Seita.3G035100, Seita.5G211100, Seita.1G273900, Seita.9G285900, Seita.3G219200, Seita.3G354900, Seita.5G247900, Seita.7G329600, Seita.1G297900, Seita.9G477300, Seita.1G032800, Seita.2G203900, Seita.1G206600, Seita.6G174900, Seita.8G196900, Seita.7G019300, Seita.5G448600,
Seita.1G207600, Seita.7G244000, Seita.9G522700, Seita.3G153600, Seita.1G170800, Seita.5G180300, Seita.1G080000, Seita.7G255900, Seita.5G038200, Seita.9G410800, Seita.4G009700, Seita.1G231300, Seita.J026900, Seita.2G328900, Seita.7G226600, Seita.2G114100, Seita.2G411300, Seita.6G158900, Seita.1G281100, Seita.3G119900, Seita.7G227200, Seita.6G199500, Seita.2G423300, Seita.2G346400, Seita.1G119600,
Seita.3G203100, Seita.9G255500, Seita.8G045800, Seita.1G373600, Seita.8G229500, Seita.3G209700, Seita.5G179400, Seita.9G495900, Seita.9G279200, Seita.6G111900, Seita.7G288000, Seita.7G027900, Seita.7G008300, Seita.1G041500, Seita.2G139900, Seita.4G206300, Seita.9G228300, Seita.3G272200, Seita.4G036500, Seita.9G257900, Seita.1G372600, Seita.1G272500, Seita.1G344600, Seita.5G198500, Seita.9G100600,
Seita.1G286000, Seita.3G207500, Seita.9G004300, Seita.2G425400, Seita.9G103300, Seita.2G251400, Seita.7G292700, Seita.9G455000, Seita.8G163300, Seita.3G210200, Seita.2G255600, Seita.3G391500, Seita.9G486300, Seita.8G024600, Seita.8G232700, Seita.1G304200, Seita.4G114500, Seita.7G091800, Seita.4G193200, Seita.5G170400, Seita.7G278000, Seita.2G073600, Seita.6G135200, Seita.9G206700, Seita.1G037100,
Seita.1G379900, Seita.2G444100, Seita.5G232200, Seita.2G038300, Seita.3G004700, Seita.8G130700, Seita.1G057000, Seita.4G207300, Seita.7G085800, Seita.3G208600, Seita.5G346600, Seita.7G011700, Seita.7G124700, Seita.1G096300, Seita.3G381600, Seita.9G391800, Seita.4G103700, Seita.9G581300, Seita.6G201500, Seita.5G033300, Seita.5G319200, Seita.7G148000, Seita.6G024200, Seita.2G197300, Seita.2G191400,
Seita.8G242200, Seita.1G004200, Seita.5G008700, Seita.3G116600, Seita.1G161300, Seita.6G221700, Seita.8G215400, Seita.3G336000, Seita.5G365100, Seita.7G330200, Seita.9G251100, Seita.5G093800, Seita.5G282400, Seita.9G185800, Seita.6G046700, Seita.6G043300, Seita.1G357200, Seita.4G035300, Seita.1G226300, Seita.6G209800, Seita.5G444900, Seita.5G079700, Seita.1G242200, Seita.8G251000, Seita.1G109100,
Seita.2G008400, Seita.2G022400, Seita.3G107200, Seita.8G021100, Seita.8G105300, Seita.6G097700, Seita.8G181400, Seita.9G295800, Seita.7G112400, Seita.7G089600, Seita.5G223600, Seita.5G098500, Seita.1G132200, Seita.3G390600, Seita.2G437500, Seita.4G076000, Seita.5G114300, Seita.4G051100, Seita.1G025200, Seita.6G209100, Seita.2G167000, Seita.4G181800, Seita.5G426700, Seita.9G441800, Seita.9G218500,
Seita.7G286500, Seita.1G229800, Seita.4G216500, Seita.6G018300, Seita.2G310300, Seita.5G362900, Seita.3G024400, Seita.6G211400, Seita.5G084300, Seita.1G052000, Seita.4G099800, Seita.7G086600, Seita.2G057500, Seita.5G296200, Seita.9G124100, Seita.3G074900, Seita.9G052500, Seita.1G216900, Seita.5G358300, Seita.5G410700, Seita.2G071400, Seita.1G204200, Seita.6G218700, Seita.2G286000, Seita.5G025500,
Seita.7G285000, Seita.1G300700, Seita.7G036000, Seita.7G121100, Seita.7G305700, Seita.7G096800, Seita.7G124800, Seita.4G180800, Seita.4G070000, Seita.3G314500, Seita.7G183900, Seita.9G090000, Seita.5G228100, Seita.6G195200, Seita.5G414400, Seita.2G104700, Seita.9G375700, Seita.2G104800, Seita.2G443000, Seita.7G150700, Seita.3G164100, Seita.3G131700, Seita.4G256900, Seita.7G277200, Seita.4G184100,
Seita.3G015900, Seita.2G090700, Seita.7G276800, Seita.6G109000, Seita.4G141400, Seita.9G115300, Seita.9G268900, Seita.5G010800, Seita.4G260100, Seita.2G043900, Seita.5G384600, Seita.1G281200, Seita.6G180100, Seita.9G524100, Seita.7G281600, Seita.6G153200, Seita.7G272100, Seita.1G359500, Seita.5G046200, Seita.3G118000, Seita.6G215900, Seita.5G097700, Seita.1G240600, Seita.5G237900, Seita.8G018400,
Seita.2G277900, Seita.9G522000, Seita.3G277300, Seita.5G011600, Seita.4G072700, Seita.9G098700, Seita.1G307700, Seita.9G190200, Seita.9G013900, Seita.6G188800, Seita.9G503100, Seita.9G274300, Seita.9G354300, Seita.7G226300, Seita.1G350700, Seita.6G243600, Seita.3G340400, Seita.9G177700, Seita.2G377900, Seita.8G222400, Seita.3G024500, Seita.7G221400, Seita.9G096200, Seita.1G231100, Seita.3G062700,
Seita.9G476000, Seita.2G250400, Seita.2G270200, Seita.2G288300, Seita.9G206800, Seita.1G129000, Seita.9G096800, Seita.7G134300, Seita.4G172600, Seita.4G044400, Seita.7G174400, Seita.8G182600, Seita.2G261700, Seita.9G012800, Seita.4G235600, Seita.4G243200, Seita.7G031100, Seita.8G108700, Seita.5G242000, Seita.9G306200, Seita.4G180300, Seita.9G181300, Seita.7G150400, Seita.8G125700, Seita.4G048900,
Seita.9G344800, Seita.2G439000, Seita.4G175800, Seita.4G273300, Seita.2G039800, Seita.2G420600, Seita.2G370100, Seita.1G105600, Seita.2G261800, Seita.7G046800, Seita.2G224400, Seita.5G104000, Seita.5G354500, Seita.4G124800, Seita.2G022300, Seita.4G246000, Seita.1G030300, Seita.1G303100, Seita.3G267700, Seita.5G286100, Seita.2G043400, Seita.1G091200, Seita.6G082200, Seita.2G441400, Seita.2G282000,
Seita.2G052100, Seita.7G003200, Seita.8G095000, Seita.3G248300, Seita.8G083100, Seita.4G191000, Seita.9G167600, Seita.5G076000, Seita.9G534400, Seita.5G373800, Seita.3G401900, Seita.1G277200, Seita.5G398200, Seita.5G239800, Seita.3G273900, Seita.7G123500, Seita.4G223800, Seita.1G003900, Seita.8G231300, Seita.1G377500, Seita.9G511800, Seita.9G093800, Seita.J002300, Seita.1G257100, Seita.2G346600,
Seita.9G218100, Seita.2G376400, Seita.3G209400, Seita.3G330400, Seita.4G266100, Seita.7G068900, Seita.9G494500, Seita.2G410600, Seita.2G093100, Seita.7G024300, Seita.1G185200, Seita.9G134000, Seita.3G258600, Seita.4G080500, Seita.7G146900, Seita.5G393700, Seita.5G260800, Seita.7G103100, Seita.7G310400, Seita.9G131600, Seita.1G203900, Seita.6G218400, Seita.4G041700, Seita.4G056100, Seita.3G072100,
Seita.4G255600, Seita.6G079600, Seita.7G151000, Seita.9G002200, Seita.3G398700, Seita.1G355200, Seita.5G250200, Seita.7G169100, Seita.9G451400, Seita.9G243800, Seita.3G317800, Seita.2G006100, Seita.5G253700, Seita.5G307600, Seita.6G079100, Seita.3G149700, Seita.3G398800, Seita.6G012300, Seita.3G406800, Seita.1G050500, Seita.4G139300, Seita.2G394000, Seita.9G169500, Seita.8G013300, Seita.9G032700,
Seita.1G019100, Seita.9G185500, Seita.1G207000, Seita.3G282000, Seita.1G216300, Seita.2G313500, Seita.7G127800, Seita.6G190200, Seita.6G236700, Seita.6G081600, Seita.7G046300, Seita.9G181200, Seita.7G086900, Seita.2G158400, Seita.6G101700, Seita.2G357900, Seita.9G178000, Seita.3G249900, Seita.3G408500, Seita.8G104700, Seita.2G305400, Seita.1G129200, Seita.6G165800, Seita.4G151700, Seita.8G190500,
Seita.8G040100, Seita.2G078300, Seita.2G219600, Seita.5G129000, Seita.1G303800, Seita.4G086900, Seita.2G095300, Seita.3G182700, Seita.3G401200, Seita.8G004700, Seita.4G147500, Seita.6G037200, Seita.8G182200, Seita.5G080100, Seita.4G251400, Seita.5G277000, Seita.5G176100, Seita.8G199000, Seita.3G270500, Seita.1G235700, Seita.7G232400, Seita.9G061800, Seita.6G148600, Seita.6G046900, Seita.2G324000,
Seita.3G388200, Seita.5G046100, Seita.5G100700, Seita.1G281300, Seita.7G239300, Seita.7G164900, Seita.2G079700, Seita.6G250300, Seita.2G400000, Seita.5G428000, Seita.3G220900, Seita.1G129500, Seita.4G268500, Seita.5G290700, Seita.7G073600, Seita.1G058200, Seita.2G025400, Seita.3G060000, Seita.2G382300, Seita.8G062000, Seita.5G461900, Seita.2G237900, Seita.9G578800, Seita.1G345900, Seita.1G097500,
Seita.3G028000, Seita.9G341000, Seita.9G192900, Seita.7G243800, Seita.1G334800, Seita.6G008500, Seita.2G195000, Seita.2G261100, Seita.1G203800, Seita.8G075300, Seita.2G277200, Seita.5G208800, Seita.2G015400, Seita.7G203400, Seita.4G283700, Seita.6G147500, Seita.3G354500, Seita.5G361600, Seita.9G286300, Seita.6G019300, Seita.4G254700, Seita.3G025900, Seita.3G404100, Seita.6G041300, Seita.8G213500,
Seita.7G207200, Seita.9G017900, Seita.2G016000, Seita.6G201100, Seita.1G121400, Seita.7G038300, Seita.9G243300, Seita.2G341800, Seita.5G416200, Seita.6G095100, Seita.2G345000, Seita.2G100100, Seita.1G172400, Seita.2G140500, Seita.9G526000, Seita.2G153100, Seita.6G073200, Seita.3G140000, Seita.3G049000, Seita.5G296400, Seita.9G295700, Seita.2G319200, Seita.8G250400, Seita.6G178100, Seita.8G094000,
Seita.2G288100, Seita.8G013900, Seita.9G070100, Seita.8G026300, Seita.2G117800, Seita.2G174200, Seita.5G026200, Seita.1G079400, Seita.5G070300, Seita.7G207900, Seita.4G039600, Seita.4G154300, Seita.3G062900, Seita.9G437500, Seita.3G016600, Seita.4G244600, Seita.3G345000, Seita.5G427500, Seita.1G183900, Seita.4G154800, Seita.4G060400, Seita.2G085500, Seita.7G008500, Seita.9G141500, Seita.4G023800,
Seita.4G038800, Seita.9G057900, Seita.8G170800, Seita.4G276900, Seita.5G020700, Seita.5G314800, Seita.6G147300, Seita.1G203000, Seita.7G174700, Seita.2G042000, Seita.5G423100, Seita.8G188200, Seita.2G156400, Seita.7G166200, Seita.6G108500, Seita.3G246100, Seita.9G537100, Seita.9G461300, Seita.8G052500, Seita.2G358300, Seita.5G321200, Seita.7G102800, Seita.6G010400, Seita.7G332600, Seita.4G215100,
Seita.3G292800, Seita.3G002700, Seita.5G300200, Seita.2G128700, Seita.7G330100, Seita.1G317000, Seita.8G231200, Seita.9G415300, Seita.3G272500, Seita.8G239600, Seita.2G046500, Seita.9G193800, Seita.9G412600, Seita.1G343300, Seita.7G305400, Seita.4G237500, Seita.3G066600, Seita.8G163200, Seita.7G116900, Seita.7G133900, Seita.8G160300, Seita.3G256500, Seita.7G070200, Seita.2G044800, Seita.9G374800,
Seita.5G356800, Seita.4G290500, Seita.9G328100, Seita.9G100500, Seita.6G205200, Seita.3G269900, Seita.1G002100, Seita.1G184300, Seita.6G191900, Seita.1G214200, Seita.4G275600, Seita.8G193800, Seita.4G063700, Seita.1G236600, Seita.6G134600, Seita.2G443700, Seita.1G348300, Seita.1G083600, Seita.9G144200, Seita.4G249000, Seita.9G450300, Seita.3G234200, Seita.1G244300, Seita.4G015200, Seita.3G407700,
Seita.5G203500, Seita.4G147600, Seita.6G039500, Seita.6G147100, Seita.9G146900, Seita.1G234600, Seita.1G371500, Seita.8G164400, Seita.3G153300, Seita.8G166600, Seita.7G022300, Seita.1G282200, Seita.6G251800, Seita.7G195100, Seita.5G437700, Seita.5G157600, Seita.4G173400, Seita.6G159800, Seita.2G277600, Seita.1G200200, Seita.9G331500, Seita.1G377900, Seita.7G330400, Seita.2G007700, Seita.6G026500,
Seita.9G349900, Seita.5G222600, Seita.9G577500, Seita.2G000300, Seita.5G127500, Seita.9G281000, Seita.9G242600, Seita.6G150200, Seita.2G111400, Seita.4G282500, Seita.1G328500, Seita.9G032500, Seita.6G027200, Seita.9G361600, Seita.8G246500, Seita.1G083500, Seita.9G503900, Seita.9G191500, Seita.6G255200, Seita.1G229400, Seita.2G123100, Seita.8G144100, Seita.1G374700, Seita.1G197500, Seita.2G200500,
Seita.1G003400, Seita.2G160000, Seita.4G156600, Seita.4G059200, Seita.1G295400, Seita.4G033100, Seita.2G198200, Seita.2G380000, Seita.2G326000, Seita.2G163100, Seita.9G216400, Seita.7G103300, Seita.1G359800, Seita.6G210900, Seita.1G121700, Seita.8G252400, Seita.3G335900, Seita.9G251600, Seita.9G035100, Seita.2G264600, Seita.4G026300, Seita.4G009300, Seita.4G000500, Seita.5G445500, Seita.7G322100,
Seita.2G316100, Seita.2G012300, Seita.2G038200, Seita.7G221000, Seita.9G265000, Seita.2G375700, Seita.5G406000, Seita.4G260500, Seita.1G380300, Seita.2G153200, Seita.4G117800, Seita.1G066900, Seita.7G319600, Seita.3G311000, Seita.3G278500, Seita.1G270400, Seita.2G406300, Seita.4G088400, Seita.7G085500, Seita.3G250700, Seita.9G403400, Seita.5G087800, Seita.9G264800, Seita.9G470300, Seita.3G055100,
Seita.3G197300, Seita.9G303700, Seita.2G235300, Seita.3G401100, Seita.7G129700, Seita.9G238600, Seita.6G142500, Seita.3G095800, Seita.3G041700, Seita.3G271100, Seita.2G421400, Seita.6G137800, Seita.3G259700, Seita.1G154500, Seita.J031600, Seita.3G384500, Seita.5G038600, Seita.6G132100, Seita.5G274600, Seita.2G190900, Seita.1G134600, Seita.2G166400, Seita.7G315400, Seita.9G548900, Seita.2G129300,
Seita.9G147400, Seita.7G313700, Seita.1G255700, Seita.3G375000, Seita.4G277400, Seita.5G100000, Seita.7G173500, Seita.8G180500, Seita.4G093300, Seita.6G021900, Seita.7G139500, Seita.1G379200, Seita.4G069800, Seita.3G121400, Seita.3G385500, Seita.8G172000, Seita.4G191400, Seita.7G232300, Seita.2G395700, Seita.J022200, Seita.9G225500, Seita.5G252400, Seita.J026000, Seita.2G067100, Seita.5G117700,
Seita.2G080000, Seita.7G029800, Seita.2G047000, Seita.6G057700, Seita.2G357400, Seita.8G206600, Seita.7G003100, Seita.2G194800, Seita.8G176500, Seita.2G163800, Seita.6G248700, Seita.6G183000, Seita.3G155700, Seita.4G173800, Seita.2G345300, Seita.2G289100, Seita.8G173600, Seita.3G071600, Seita.6G019900, Seita.5G379400, Seita.6G008600, Seita.9G053400, Seita.9G480000, Seita.1G237800, Seita.2G301200,
Seita.2G060500, Seita.3G078600, Seita.9G397700, Seita.4G235100, Seita.6G190900, Seita.8G168500, Seita.5G352200, Seita.8G198800, Seita.9G277300, Seita.3G083100, Seita.3G183600, Seita.4G136000, Seita.7G293600, Seita.1G350500, Seita.1G216000, Seita.1G134000, Seita.5G462900, Seita.7G024800, Seita.6G200500, Seita.1G079300, Seita.2G012100, Seita.3G326400, Seita.5G059000, Seita.9G110800, Seita.2G395100,
Seita.9G132900, Seita.4G147700, Seita.4G059300, Seita.7G115200, Seita.6G066700, Seita.1G171800, Seita.8G237200, Seita.9G060900, Seita.5G086300, Seita.4G209700, Seita.6G198300, Seita.8G152900, Seita.9G568100, Seita.3G106700, Seita.5G359400, Seita.2G053200, Seita.1G154600, Seita.2G008700, Seita.9G116000, Seita.1G129300, Seita.3G027200, Seita.9G554500, Seita.1G056400, Seita.5G430800, Seita.4G154500,
Seita.1G184500, Seita.1G160300, Seita.8G085600, Seita.9G226700, Seita.9G490600, Seita.3G100900, Seita.7G010500, Seita.9G430300, Seita.9G325600, Seita.4G164000, Seita.6G255300, Seita.2G307800, Seita.6G082500, Seita.1G257700, Seita.3G268200, Seita.9G241400, Seita.7G031000, Seita.2G139400, Seita.6G059400, Seita.2G215400, Seita.6G091400, Seita.6G140100, Seita.9G216000, Seita.2G388100, Seita.9G392000,
Seita.6G220300, Seita.9G066200, Seita.1G225300, Seita.4G230500, Seita.6G029500, Seita.3G059900, Seita.2G259300, Seita.4G110700, Seita.4G218700, Seita.9G310000, Seita.3G225700, Seita.6G021000, Seita.7G143100, Seita.3G173400, Seita.9G140200, Seita.2G251000, Seita.3G361500, Seita.3G133500, Seita.1G077300, Seita.3G193800, Seita.1G213600, Seita.2G317500, Seita.3G122500, Seita.9G324900, Seita.1G001200,
Seita.5G216000, Seita.1G348100, Seita.2G266200, Seita.4G094500, Seita.2G426800, Seita.8G150100, Seita.3G097500, Seita.2G121000, Seita.6G101100, Seita.9G367700, Seita.3G290200, Seita.3G405400, Seita.6G229700, Seita.5G330000, Seita.8G091800, Seita.7G242900, Seita.3G302600, Seita.7G095500, Seita.1G171200, Seita.3G147700, Seita.2G368800, Seita.3G051600, Seita.4G266800, Seita.9G432900, Seita.1G103500,
Seita.8G207500, Seita.5G071500, Seita.7G140600, Seita.2G385900, Seita.9G450500, Seita.3G071200, Seita.9G050400, Seita.4G177700, Seita.6G148900, Seita.7G132400, Seita.5G082900, Seita.1G271900, Seita.9G239700, Seita.7G143900, Seita.9G111200, Seita.1G032700, Seita.8G138500, Seita.1G186800, Seita.3G244000, Seita.9G145400, Seita.5G196400, Seita.9G536900, Seita.6G206700, Seita.8G054500, Seita.5G467200,
Seita.2G352900, Seita.6G045600, Seita.6G148500, Seita.9G439000, Seita.2G224900, Seita.8G185800, Seita.5G390000, Seita.3G382400, Seita.9G560900, Seita.9G348200, Seita.1G050200, Seita.5G173200, Seita.6G154700, Seita.4G265000, Seita.6G187300, Seita.2G084700, Seita.7G020100, Seita.5G218800, Seita.5G307800, Seita.9G083900, Seita.9G042600, Seita.9G439400, Seita.5G020000, Seita.5G038000, Seita.4G120100,
Seita.2G371900, Seita.2G195100, Seita.2G086300, Seita.1G111300, Seita.4G015500, Seita.3G201800, Seita.5G433100, Seita.2G153600, Seita.9G499200, Seita.8G118000, Seita.8G135000, Seita.2G393600, Seita.7G307900, Seita.7G039400, Seita.4G264300, Seita.9G444100, Seita.4G098900, Seita.9G238200, Seita.7G197100, Seita.3G024300, Seita.3G292200, Seita.8G032300, Seita.4G127300, Seita.8G086000, Seita.9G149700,
Seita.4G264000, Seita.8G197500, Seita.1G120800, Seita.2G284900, Seita.1G020700, Seita.4G163500, Seita.2G098400, Seita.8G086300, Seita.9G393800, Seita.1G013600, Seita.2G091600, Seita.2G397200, Seita.2G332100, Seita.2G336200, Seita.4G083800, Seita.6G085800, Seita.5G077500, Seita.4G095800, Seita.1G002700, Seita.3G061400, Seita.2G113100, Seita.5G312600, Seita.6G104500, Seita.4G219700, Seita.5G171500,
Seita.8G019400, Seita.3G227600, Seita.6G241100, Seita.1G346500, Seita.9G576000, Seita.8G179700, Seita.6G108800, Seita.3G182600, Seita.7G195200, Seita.1G280700, Seita.4G219200, Seita.7G210900, Seita.9G496800, Seita.4G007500, Seita.4G126400, Seita.1G214600, Seita.7G233600, Seita.9G312900, Seita.9G178900, Seita.7G268500, Seita.3G194700, Seita.2G404600, Seita.9G558800, Seita.6G195800, Seita.9G375500,
Seita.3G196900, Seita.5G276800, Seita.3G096500, Seita.6G084100, Seita.3G262500, Seita.5G021700, Seita.6G035600, Seita.3G314600, Seita.1G245200, Seita.8G219300, Seita.1G168500, Seita.7G164800, Seita.5G143000, Seita.9G384500, Seita.2G231900, Seita.8G216800, Seita.1G360300, Seita.9G334900, Seita.5G444700, Seita.1G179500, Seita.7G266100, Seita.5G261500, Seita.7G098700, Seita.1G247700, Seita.7G048600,
Seita.2G066100, Seita.3G265500, Seita.5G443900, Seita.9G033500, Seita.7G085100, Seita.8G158800, Seita.7G042400, Seita.3G258500, Seita.9G019300, Seita.9G185100, Seita.4G068500, Seita.5G439900, Seita.3G362600, Seita.4G085200, Seita.5G023900, Seita.7G114100, Seita.2G412400, Seita.5G085400, Seita.3G290600, Seita.9G165400, Seita.3G095900, Seita.1G081100, Seita.1G275900, Seita.7G294400, Seita.9G510200,
Seita.5G222000, Seita.9G018400, Seita.8G020000, Seita.1G363200, Seita.3G059100, Seita.8G143900, Seita.8G197300, Seita.4G022800, Seita.8G032100, Seita.2G385800, Seita.9G430600, Seita.8G228300, Seita.2G393700, Seita.1G230900, Seita.8G163700, Seita.5G436000, Seita.1G135800, Seita.5G182300, Seita.8G159100, Seita.5G212700, Seita.5G160300, Seita.1G127300, Seita.5G384900, Seita.3G398000, Seita.5G150100,
Seita.3G387700, Seita.1G365300, Seita.6G008900, Seita.5G451300, Seita.9G056600, Seita.1G363300, Seita.7G277800, Seita.6G027900, Seita.9G547800, Seita.1G116900, Seita.7G106000, Seita.8G081500, Seita.9G166100, Seita.6G022600, Seita.2G238300, Seita.4G261000, Seita.8G000400, Seita.9G352800, Seita.2G352600, Seita.7G202200, Seita.9G185300, Seita.6G175000, Seita.9G151700, Seita.2G161400, Seita.6G049600,
Seita.5G047300, Seita.3G178700, Seita.2G330500, Seita.2G160100, Seita.4G165400, Seita.9G209000, Seita.2G425500, Seita.8G213100, Seita.5G018100, Seita.6G012600, Seita.1G075600, Seita.2G011300, Seita.4G206800, Seita.2G001000, Seita.7G164700, Seita.5G163400, Seita.3G347000, Seita.8G053300, Seita.7G299300, Seita.2G100600, Seita.3G006600, Seita.9G196900, Seita.9G294400, Seita.9G269000, Seita.3G362200,
Seita.1G082000, Seita.1G055400, Seita.6G090200, Seita.6G081200, Seita.4G053700, Seita.9G232900, Seita.8G157700, Seita.5G334600, Seita.2G359900, Seita.3G125600, Seita.6G066000, Seita.2G417600, Seita.3G284700, Seita.5G227000, Seita.4G016600, Seita.2G064000, Seita.4G095900, Seita.3G264400, Seita.2G161900, Seita.5G005300, Seita.7G090600, Seita.8G237700, Seita.1G274200, Seita.1G127100, Seita.5G066600,
Seita.1G093900, Seita.7G028600, Seita.2G318500, Seita.8G207200, Seita.4G121600, Seita.7G251900, Seita.1G306300, Seita.1G372700, Seita.5G092600, Seita.3G394300, Seita.8G052600, Seita.1G228800, Seita.6G018000, Seita.5G056500, Seita.6G201000, Seita.4G188600, Seita.9G353500, Seita.9G456300, Seita.5G251200, Seita.9G468500, Seita.5G389300, Seita.8G216900, Seita.7G070400, Seita.6G250400, Seita.2G295800,
Seita.5G072400, Seita.4G037400, Seita.1G059400, Seita.6G122700, Seita.4G029200, Seita.8G028800, Seita.5G424800, Seita.9G216800, Seita.5G439200, Seita.1G009500, Seita.9G200500, Seita.8G086100, Seita.9G018200, Seita.4G269600, Seita.5G092100, Seita.6G103000, Seita.5G101800, Seita.6G089400, Seita.5G443400, Seita.4G275200, Seita.2G015600, Seita.4G162300, Seita.3G333000, Seita.3G371400, Seita.7G115600,
Seita.5G128900, Seita.9G377100, Seita.9G131700, Seita.2G353300, Seita.2G276800, Seita.2G200000, Seita.2G099200, Seita.2G177900, Seita.5G259300, Seita.2G183400, Seita.8G002200, Seita.3G044400, Seita.J031300, Seita.7G043300, Seita.2G348100, Seita.9G467000, Seita.7G335500, Seita.7G314600, Seita.1G173700, Seita.3G036900, Seita.1G318800, Seita.2G074100, Seita.1G279400, Seita.3G268800, Seita.9G353600,
Seita.9G365000, Seita.8G082800, Seita.8G033200, Seita.8G006800, Seita.4G175400, Seita.4G255200, Seita.8G173100, Seita.9G572800, Seita.9G568200, Seita.6G031400, Seita.9G291100, Seita.5G321600, Seita.1G292900, Seita.1G099600, Seita.5G413400, Seita.3G088100, Seita.3G043200, Seita.4G210600, Seita.5G211700, Seita.8G246100, Seita.1G091900, Seita.4G047100, Seita.4G051700, Seita.9G147500, Seita.5G331300,
Seita.6G099300, Seita.2G390000, Seita.9G094900, Seita.9G447900, Seita.5G163700, Seita.5G029400, Seita.6G239100, Seita.5G046300, Seita.3G147000, Seita.7G047800, Seita.3G085600, Seita.3G170800, Seita.6G173700, Seita.9G334300, Seita.2G047200, Seita.1G009300, Seita.1G024500, Seita.3G398200, Seita.5G470700, Seita.3G039900, Seita.5G216400, Seita.7G330600, Seita.2G045100, Seita.5G301600, Seita.7G038600,
Seita.9G433900, Seita.2G361700, Seita.8G125000, Seita.4G087900, Seita.9G011700, Seita.5G043100, Seita.2G016500, Seita.3G345500, Seita.3G084000, Seita.9G331600, Seita.7G213700, Seita.6G009700, Seita.4G115100, Seita.6G072500
